Organism: Oryza sativa Japonica Group
Source: MapMan bin assignment (MapMan store resource 541)

Genes assigned to this bin (1):
- LOC4340947 (uncharacterized LOC4340947)

MapMan bin: Protein biosynthesis > translation initiation > Pre-Initiation Complex (PIC) module > eIF2 Met-tRNA binding factor activity > eIF2B GDP recycling complex > component eIF2B-gamma
Identifier: 17.3.1.2.4.3
Parent bin: Protein biosynthesis > translation initiation > Pre-Initiation Complex (PIC) module > eIF2 Met-tRNA binding factor activity > eIF2B GDP recycling complex
